Pathway: Bacterial chemotaxis - Nostoc carneum
KEGG pathway ncw02030
Organism: Nostoc carneum (Prokaryotes > Bacteria > Cyanobacteriota > Nostoc)
Derived from the reference map by orthology, which does not show that the pathway is active here.
Only part of this genome's gene assignments is listed here.
Class: Cellular Processes > Cell motility

Interactions and regulation (reference wiring, genes placed by orthology)
- Key: -> activation, -| inhibition, => induced expression, =| repressed expression, --- binding, -+- dissociation, ..> indirect effect, -/- lost interaction, ... state change.
- D-Ribose -> NIES2107_32050 [rbsB]/NIES2107_32060 [rbsB]

Genes
- NIES2107_66200: MCP methyltransferase, CheR-type [K00575; EC 2.1.1.80]
- NIES2107_32050: periplasmic binding protein\/LacI transcriptional regulator [K10439]
- NIES2107_32060: periplasmic binding protein\/LacI transcriptional regulator [K10439]
